Peptidoglycan biosynthesis in Vibrio rumoiensis 1S-45

Class: Cell wall biogenesis. Proteins placed by automatic annotation (unreviewed entries).

Member: D-alanine--D-alanine ligase (EC 6.3.2.4). Genes: ddl (A1QC_06260, A0A1E5E4F1)
  2 D-alanine + ATP = D-alanyl-D-alanine + ADP + phosphate + H(+) [RHEA:11224]
Member: UDP-N-acetylmuramate dehydrogenase (EC 1.3.1.98). Genes: murB (A1QC_10175, A0A1E5E173)
  UDP-N-acetyl-alpha-D-muramate + NADP(+) = UDP-N-acetyl-3-O-(1-carboxyvinyl)-alpha-D-glucosamine + NADPH + H(+) [RHEA:12248]
Member: glutamate racemase (EC 5.1.1.3). Genes: murI (A1QC_07610, A0A1E5E3A3)
  L-glutamate = D-glutamate [RHEA:12813]
Member: UDP-N-acetylmuramoyl-L-alanine--D-glutamate ligase (EC 6.3.2.9). Genes: murD (A1QC_01625, A0A1E5E1G1)
  UDP-N-acetyl-alpha-D-muramoyl-L-alanine + D-glutamate + ATP = UDP-N-acetyl-alpha-D-muramoyl-L-alanyl-D-glutamate + ADP + phosphate + H(+) [RHEA:16429]
Member: UDP-N-acetylglucosamine 1-carboxyvinyltransferase (EC 2.5.1.7). Genes: murA (A1QC_05230, A0A1E5E515)
  phosphoenolpyruvate + UDP-N-acetyl-alpha-D-glucosamine = UDP-N-acetyl-3-O-(1-carboxyvinyl)-alpha-D-glucosamine + phosphate [RHEA:18681]
Member: UDP-N-acetylmuramate--L-alanine ligase (EC 6.3.2.8). Genes: murC (A1QC_01610, A0A1E5E1G2)
  UDP-N-acetyl-alpha-D-muramate + L-alanine + ATP = UDP-N-acetyl-alpha-D-muramoyl-L-alanine + ADP + phosphate + H(+) [RHEA:23372]
Member: UDP-N-acetylmuramoyl-L-alanyl-D-glutamate--2,6-diaminopimelate ligase (EC 6.3.2.13). Genes: murE (A1QC_01640, A0A1E5E1F8)
  UDP-N-acetyl-alpha-D-muramoyl-L-alanyl-D-glutamate + meso-2,6-diaminopimelate + ATP = UDP-N-acetyl-alpha-D-muramoyl-L-alanyl-gamma-D-glutamyl-meso-2,6-diaminopimelate + ADP + phosphate + H(+) [RHEA:23676]
Member: peptidoglycan glycosyltransferase (EC 2.4.99.28). Genes: A1QC_10085 (A0A1E5E181), ftsW (A1QC_01620, A0A1E5E1K3), mtgA (A1QC_08050, A0A1E5E2X9), mrdB (A1QC_06905, A0A1E5E3B8), A1QC_03475 (A0A1E5E6E8)
  [GlcNAc-(1->4)-Mur2Ac(oyl-L-Ala-gamma-D-Glu-L-Lys-D-Ala-D-Ala)](n)-di-trans,octa-cis-undecaprenyl diphosphate + beta-D-GlcNAc-(1->4)-Mur2Ac(oyl-L-Ala-gamma-D-Glu-L-Lys-D-Ala-D-Ala)-di-trans,octa-cis-undecaprenyl diphosphate = [GlcNAc-(1->4)-Mur2Ac(oyl-L-Ala-gamma-D-Glu-L-Lys-D-Ala-D-Ala)](n+1)-di-trans,octa-cis-undecaprenyl diphosphate + di-trans,octa-cis-undecaprenyl diphosphate + H(+) [RHEA:23708]
Member: UDP-N-acetylmuramoyl-tripeptide--D-alanyl-D-alanine ligase (EC 6.3.2.10). Genes: murF (A1QC_01635, A0A1E5E1G3)
  D-alanyl-D-alanine + UDP-N-acetyl-alpha-D-muramoyl-L-alanyl-gamma-D-glutamyl-meso-2,6-diaminopimelate + ATP = UDP-N-acetyl-alpha-D-muramoyl-L-alanyl-gamma-D-glutamyl-meso-2,6-diaminopimeloyl-D-alanyl-D-alanine + ADP + phosphate + H(+) [RHEA:28374]
Member: phospho-N-acetylmuramoyl-pentapeptide-transferase (EC 2.7.8.13). Genes: mraY (A1QC_01630, A0A1E5E1H5)
  UDP-N-acetyl-alpha-D-muramoyl-L-alanyl-gamma-D-glutamyl-meso-2,6-diaminopimeloyl-D-alanyl-D-alanine + di-trans,octa-cis-undecaprenyl phosphate = di-trans,octa-cis-undecaprenyl diphospho-N-acetyl-alpha-D-muramoyl-L-alanyl-D-glutamyl-meso-2,6-diaminopimeloyl-D-alanyl-D-alanine + UMP [RHEA:28386]
Member: undecaprenyldiphospho-muramoylpentapeptide beta-N-acetylglucosaminyltransferase (EC 2.4.1.227). Genes: murG (A1QC_01615, A0A1E5E1G4)
  di-trans,octa-cis-undecaprenyl diphospho-N-acetyl-alpha-D-muramoyl-L-alanyl-D-glutamyl-meso-2,6-diaminopimeloyl-D-alanyl-D-alanine + UDP-N-acetyl-alpha-D-glucosamine = di-trans,octa-cis-undecaprenyl diphospho-[N-acetyl-alpha-D-glucosaminyl-(1->4)]-N-acetyl-alpha-D-muramoyl-L-alanyl-D-glutamyl-meso-2,6-diaminopimeloyl-D-alanyl-D-alanine + UDP + H(+) [RHEA:31227]
Other members. Genes: murJ (A1QC_13680, A0A1E5DYE1), ftsI (A1QC_01645, A0A1E5E277), A1QC_06915 (A0A1E5E3C0), mrdA (A1QC_06900, A0A1E5E3T4)
